EMBL GEMs Silvibacterium bohemicum S15: Putative Transporters
Organism: Silvibacterium bohemicum S15
3 reactions and 1 gene.
The model file names no subsystems; reactions are grouped by the subsystem or pathway that their identifiers have in BiGG, VMH, KEGG or MetaCyc, so a group may be only a fragment of its pathway.

1. Cyanate transport via proton symport (CYNTt2)
   Cyanate [extracellular space] + H+ [extracellular space] → Cyanate [cytosol] + H+ [cytosol]

2. D-galactarte transport via proton symport, reversible (GALCTt2r)
   D-Galactarate [extracellular space] + H+ [extracellular space] ⇌ D-Galactarate [cytosol] + H+ [cytosol]
   Genes: WP_082125527.1

3. D-glucarate transport via proton symport, reversible (GLCRt2r)
   D-Glucarate [extracellular space] + H+ [extracellular space] ⇌ D-Glucarate [cytosol] + H+ [cytosol]
   Genes: WP_082125527.1